A KEGG organism pathway
Organism: Ralstonia wenshanensis (Prokaryotes > Bacteria > Betaproteobacteria > Ralstonia)
The steps and any description are KEGG's general ones. This genome's genes are matched to them by orthology.
Only part of this genome's gene assignments is listed here.

[Genes]
* rnc (KOL96_12675): ribonuclease III [K03685; EC 3.1.26.3]
* orn (KOL96_12110): oligoribonuclease [K13288; EC 3.1.-.-]

Name of this pathway: Ribosome biogenesis in eukaryotes - Ralstonia wenshanensis
KEGG pathway rwe03008
Class: Genetic Information Processing > Translation
